MapMan bin: DNA damage response > base excision repair (BER) > apurinic/apyrimidinic (AP) endonuclease activities
Species: Micromonas commoda
Database: MapMan bin assignment (PLAZA 5.0)
Identifier: 14.5.10
Parent bin: DNA damage response > base excision repair (BER)
Child terms with annotated genes: DNA damage response > base excision repair (BER) > apurinic/apyrimidinic (AP) endonuclease activities > AP-endonuclease (APE1) (1); DNA damage response > base excision repair (BER) > apurinic/apyrimidinic (AP) endonuclease activities > AP-endonuclease (APE2) (1); DNA damage response > base excision repair (BER) > apurinic/apyrimidinic (AP) endonuclease activities > AP-endonuclease (ARP) (2)

DNA damage response > base excision repair (BER) > apurinic/apyrimidinic (AP) endonuclease activities > AP-endonuclease (APE1) (1):
MCO03G559

DNA damage response > base excision repair (BER) > apurinic/apyrimidinic (AP) endonuclease activities > AP-endonuclease (APE2) (1):
MCO08G331

DNA damage response > base excision repair (BER) > apurinic/apyrimidinic (AP) endonuclease activities > AP-endonuclease (ARP) (2):
- MCO07G069
- MCO09G604
